Tricarboxylic acid cycle in Falsiroseomonas stagni DSM 19981

Class: Carbohydrate metabolism. Proteins placed by automatic annotation (unreviewed entries).

Sub-pathway: isocitrate from oxaloacetate
Step 1 of 2: citrate synthase (unknown stereospecificity) (EC 2.3.3.16); citrate (Si)-synthase (EC 2.3.3.1). Genes: SAMN02745775_102336 (A0A1I3ZA25), SAMN02745775_107241 (A0A1I4CH34)
  oxaloacetate + acetyl-CoA + H2O = citrate + CoA + H(+) [RHEA:16845]
Step 2 of 2: aconitate hydratase (EC 4.2.1.3). Genes: SAMN02745775_12029 (A0A1I4F0Z2), SAMN02745775_12034 (A0A1I4F102)
  citrate = D-threo-isocitrate [RHEA:10336]
Step 2 of 2: aconitate hydratase (EC 4.2.1.3); 2-methylisocitrate dehydratase (EC 4.2.1.99). Genes: SAMN02745775_101979 (A0A1I3Y5A0)
  citrate = D-threo-isocitrate [RHEA:10336]
  (2S,3R)-3-hydroxybutane-1,2,3-tricarboxylate = 2-methyl-cis-aconitate + H2O [RHEA:17941]

Sub-pathway: succinate from succinyl-CoA (ligase route)
Step 1 of 1: succinate--CoA ligase (ADP-forming) (EC 6.2.1.5); succinate--CoA ligase (GDP-forming) (EC 6.2.1.4). Genes: sucD (SAMN02745775_1011027, A0A1I3Y6I7)
  succinate + ATP + CoA = succinyl-CoA + ADP + phosphate [RHEA:17661]
  GTP + succinate + CoA = succinyl-CoA + GDP + phosphate [RHEA:22120]
Step 1 of 1: succinate--CoA ligase (ADP-forming) (EC 6.2.1.5); succinate--CoA ligase (GDP-forming) (EC 6.2.1.4); malate--CoA ligase (EC 6.2.1.9). Genes: sucC (SAMN02745775_1011026, A0A1I3Y6H8)
  succinate + ATP + CoA = succinyl-CoA + ADP + phosphate [RHEA:17661]
  GTP + succinate + CoA = succinyl-CoA + GDP + phosphate [RHEA:22120]
  (S)-malate + ATP + CoA = (S)-malyl-CoA + ADP + phosphate [RHEA:26193]

Sub-pathway: fumarate from succinate (eukaryal route)
Step 1 of 1: succinate dehydrogenase (EC 1.3.5.1). Genes: SAMN02745775_103259 (A0A1I4AB02), SAMN02745775_103258 (A0A1I4ABE7), SAMN02745775_11166 (A0A1I4DIM8)
  a quinone + succinate = fumarate + a quinol [RHEA:40523]

Sub-pathway: (S)-malate from fumarate
Step 1 of 1: fumarate hydratase (EC 4.2.1.2). Genes: fumC (SAMN02745775_102481, A0A1I3ZFT8)
  (S)-malate = fumarate + H2O [RHEA:12460]

Not placed at a step:
Other members. Genes: SAMN02745775_103260 (A0A1I4AA18)
